Vesicle trafficking > post-Golgi trafficking > clathrin coated vesicle (CCV) machinery > TPLATE cargo co-adaptor complex > component TASH3
Cucumis sativus L., MapMan bin assignment (PLAZA 5.0)

Identifier: 22.3.1.7.5
Parent bin: Vesicle trafficking > post-Golgi trafficking > clathrin coated vesicle (CCV) machinery > TPLATE cargo co-adaptor complex

Genes assigned to this bin (1):
- CsaV3_4G031470
